Benzoate degradation - Oceanobacillus sp. 143
KEGG pathway ocb00362
Organism: Oceanobacillus sp. 143 (Prokaryotes > Bacteria > Bacillati > Bacillota)
The steps and any description are KEGG's general ones. This genome's genes are matched to them by orthology.
Class: Metabolism > Xenobiotics biodegradation and metabolism

Reactions:
* Cyclohexane-1-carboxylate => trans-4-Hydroxycyclohexanecarboxylate. Cyclohexane-1-carboxylate + 2 Reduced ferredoxin + Oxygen + 2 H+ <=> trans-4-Hydroxycyclohexanecarboxylate + 2 Oxidized ferredoxin + H2O (R13327, EC 1.14.15.40). Catalysed by 3-phenylpropionate/trans-cinnamate dioxygenase ferredoxin reductase component: CV093_05030.
* Catechol => 2-Hydroxymuconate semialdehyde. Catechol + Oxygen <=> 2-Hydroxymuconate semialdehyde (R00816, EC 1.13.11.2). Catalysed by catechol 2,3-dioxygenase: CV093_03825.
* 2-Hydroxy-2,4-pentadienoate => 4-Hydroxy-2-oxopentanoate. 2-Hydroxy-2,4-pentadienoate + H2O <=> 4-Hydroxy-2-oxopentanoate (R02601, EC 4.2.1.80). Catalysed by 2-keto-4-pentenoate hydratase: CV093_03770.
* 4-Hydroxy-2-oxopentanoate => Acetaldehyde + Pyruvate. Acetaldehyde + Pyruvate <=> 4-Hydroxy-2-oxopentanoate (R00750, EC 4.1.3.39). Catalysed by 4-hydroxy 2-oxovalerate aldolase: CV093_05060.
* 2-Hydroxymuconate semialdehyde => 2-Hydroxymuconate. 2-Hydroxymuconate semialdehyde + NAD+ + H2O <=> 2-Hydroxymuconate + NADH + H+ (R02762, EC 1.2.1.85). Catalysed by aminomuconate-semialdehyde/2-hydroxymuconate-6-semialdehyde dehydrogenase: CV093_03765.
* 2-Hydroxymuconate <=> gamma-Oxalocrotonate (R03966, EC 5.3.2.6). Catalysed by 4-oxalocrotonate tautomerase: CV093_03790.
* Crotonoyl-CoA => (S)-3-Hydroxybutanoyl-CoA. (S)-3-Hydroxybutanoyl-CoA <=> Crotonoyl-CoA + H2O (R03026, EC 4.2.1.17). Catalysed by enoyl-CoA hydratase: CV093_12890.
* (S)-3-Hydroxybutanoyl-CoA => Acetoacetyl-CoA. (S)-3-Hydroxybutanoyl-CoA + NADP+ <=> Acetoacetyl-CoA + NADPH + H+ (R01976, EC 1.1.1.157). Catalysed by 3-hydroxybutyryl-CoA dehydrogenase: CV093_16950, CV093_19125.
* 3-Sulfocatechol => 2-Hydroxymuconate. 3-Sulfocatechol + Oxygen + H2O <=> 2-Hydroxymuconate + Sulfite (R07795, EC 1.13.11.2). Catalysed by catechol 2,3-dioxygenase: CV093_03825.
